# Protein homeostasis > ubiquitin-proteasome system > ubiquitin-fold protein deconjugation > RUB deconjugation > COP9 signalosome complex > component CSN6

Organism: Beta vulgaris subsp. vulgaris
Source: MapMan bin assignment (MapMan store resource 534)

Genes assigned to this bin (1):
- bv8_181420_xgoj

Identifier: 19.2.3.3.1.6
Parent bin: Protein homeostasis > ubiquitin-proteasome system > ubiquitin-fold protein deconjugation > RUB deconjugation > COP9 signalosome complex
